Organism: Chenopodium quinoa
Source: MapMan bin assignment (MapMan store resource 546)

Genes assigned to this bin (2):
- aur62008142-ra
- aur62028724-ra

MapMan bin: Cell division > meiotic recombination > meiotic crossover > class I interference-sensitive crossover pathway > pachytene checkpoint protein (PCH2/CRC1)
Identifier: 13.3.5.1.10
Parent bin: Cell division > meiotic recombination > meiotic crossover > class I interference-sensitive crossover pathway
